Chromatin organisation > nucleosome remodeling > SWR1 chromatin remodeling complex > ATPase component PIE1
Asparagus officinalis, MapMan bin assignment (PLAZA 5.0)

Identifier: 12.4.4.1
Parent bin: Chromatin organisation > nucleosome remodeling > SWR1 chromatin remodeling complex

Genes assigned to this bin (1):
- evm.TU.AsparagusV1_03.1895.V1.1
